Organism: Galdieria sulphuraria
Source: MapMan bin assignment (Mercator4 X4, Ensembl Plants 39)

Genes assigned to this bin (1):
- Gasu_21620 (peroxiredoxin Q/BCP)

MapMan bin: Enzyme classification > EC_1 oxidoreductases > EC_1 > 11 oxidoreductase acting on peroxide as acceptor
Identifier: 50.1.11
Parent bin: Enzyme classification > EC_1 oxidoreductases
